Threonine biosynthesis in Cohnella candidum 18JY8-7

Genome GCF_003713065.1 (Bacilli); 3 of 3 orthologous groups present.

- ThrB, Homoserine kinase (COG0083; EC 2.7.1.39): EAV92_RS11825 (WP_123041277.1, 335 aa)
  L-homoserine + ATP = O-phospho-L-homoserine + ADP + H(+)
- SrkA, Homoserine kinase (COG2334; EC 2.7.1.39): EAV92_RS06125 (WP_164472641.1, 327 aa)
  L-homoserine + ATP = O-phospho-L-homoserine + ADP + H(+)
- ThrC, Threonine synthase (COG0498; EC 4.2.3.1): EAV92_RS10750 (WP_123041083.1, 462 aa)
  O-phospho-L-homoserine + H2O = L-threonine + phosphate
